Oxidative phosphorylation - Prevotella sp. oral taxon 299
KEGG pathway pro00190
Organism: Prevotella sp. oral taxon 299 (Prokaryotes > Bacteria > Bacteroidota > Prevotella)
Genes are placed on KEGG's reference pathway by orthology. The organism may not use every step.
Class: Metabolism > Energy metabolism

## Reactions
- Succinate + Quinone => Fumarate + Hydroquinone. Quinone + Succinate <=> Hydroquinone + Fumarate (R02164, EC 1.3.5.1). Catalysed by succinate dehydrogenase flavoprotein subunit: HMPREF0669_00938; succinate dehydrogenase iron-sulfur subunit: HMPREF0669_00939; succinate dehydrogenase cytochrome b subunit: HMPREF0669_00937.
- Ubiquinone + NADH + H+ => Ubiquinol + NAD+. Ubiquinone + NADH + H+ + 4 H+ <=> Ubiquinol + NAD+ + 4 H+ (R11945, EC 7.1.1.2). Catalysed by NADH-quinone oxidoreductase subunit A: HMPREF0669_01539; NADH-quinone oxidoreductase subunit B: HMPREF0669_01540; NADH-quinone oxidoreductase subunit H: HMPREF0669_01542; NADH-quinone oxidoreductase subunit I: HMPREF0669_01543; NADH-quinone oxidoreductase subunit J: HMPREF0669_01544; NADH-quinone oxidoreductase subunit K: HMPREF0669_01545; NADH-quinone oxidoreductase subunit L: HMPREF0669_01546; NADH-quinone oxidoreductase subunit M: HMPREF0669_01547; NADH-quinone oxidoreductase subunit N: HMPREF0669_01548; NADH-quinone oxidoreductase subunit C/D: HMPREF0669_01541.

## Other genes on the map
- HMPREF0669_01039: hypothetical protein [K03885; EC 1.6.5.9]
- HMPREF0669_00479: hypothetical protein [K00425; EC 7.1.1.7]
- HMPREF0669_00478: cytochrome d ubiquinol oxidase, subunit II [K00426; EC 7.1.1.7]
- HMPREF0669_00269: ATP synthase subunit alpha [K02111; EC 7.1.2.2, 7.2.2.1]
- HMPREF0669_00276: ATP synthase subunit beta [K02112; EC 7.1.2.2, 7.2.2.1]
- HMPREF0669_00268: ATP synthase F1, gamma subunit [K02115]
- HMPREF0669_00270: ATP synthase F1, delta subunit [K02113]
- HMPREF0669_00275: ATP synthase F1, epsilon subunit [K02114]
- HMPREF0669_00273: ATP synthase F0, A subunit [K02108]
- HMPREF0669_00271: ATP synthase F0, B subunit [K02109]
- HMPREF0669_00272: ATP synthase F0, C subunit [K02110]

## Modules complete in this genome
- F-type ATPase, prokaryotes and chloroplasts (M00157)
